Protein biosynthesis > ribosome biogenesis > large ribosomal subunit (LSU) > LSU proteome > component uL30
Physcomitrium patens, MapMan bin assignment (MapMan store resource 542)

Identifier: 17.1.2.1.32
Parent bin: Protein biosynthesis > ribosome biogenesis > large ribosomal subunit (LSU) > LSU proteome

Genes assigned to this bin (6):
pp3c11_13640v3.1 pp3c1_37460v3.1 pp3c1_39470v3.1 pp3c2_1610v3.1 pp3c2_5820v3.1 pp3c7_17860v3.1
